AGORA2 uncultured Blautia sp ERR1022314: Terpenoid backbone biosynthesis
Organism: uncultured Blautia sp ERR1022314
15 reactions and 20 genes.

1. 1-deoxy-D-xylulose 5-phosphate synthase, EC 4.1.3.37
   Glyceraldehyde 3-phosphate + H+ + Pyruvate => CO2 + 1-deoxy-D-xylulose 5-phosphate  (cytosol)
   Genes: uncultured_Blautia_sp_ERR1022314.RAST.CDS.3219 or uncultured_Blautia_sp_ERR1022314.RAST.CDS.1507

2. 1-deoxy-D-xylulose reductoisomerase, reversible, EC 1.1.1.267
   1-deoxy-D-xylulose 5-phosphate + H+ + NADPH <=> 2-C-methyl-D-erythritol 4-phosphate + NADP+  (cytosol)
   Genes: uncultured_Blautia_sp_ERR1022314.RAST.CDS.2587 or uncultured_Blautia_sp_ERR1022314.RAST.CDS.3811

3. 2-C-methyl-D-erythritol 4-phosphate cytidylyltransferase, EC 2.7.7.60
   2-C-methyl-D-erythritol 4-phosphate + CTP + H+ => 4-(cytidine 5-diphospho)-2-C-methyl-D-erythritol + Diphosphate  (cytosol)
   Genes: uncultured_Blautia_sp_ERR1022314.RAST.CDS.2888 or uncultured_Blautia_sp_ERR1022314.RAST.CDS.1997

4. 4-(cytidine 5-diphospho)-2-C-methyl-D-erythritol kinase, EC 2.7.1.148
   4-(cytidine 5-diphospho)-2-C-methyl-D-erythritol + ATP => 2-phospho-4-(cytidine 5-diphospho)-2-C-methyl-D-erythritol + ADP + H+  (cytosol)
   Genes: uncultured_Blautia_sp_ERR1022314.RAST.CDS.5589 or uncultured_Blautia_sp_ERR1022314.RAST.CDS.6815

5. 2-C-methyl-D-erythritol 2,4-cyclodiphosphate synthase, EC 4.6.1.12
   2-phospho-4-(cytidine 5-diphospho)-2-C-methyl-D-erythritol => 2-C-methyl-D-erythritol 2,4-cyclodiphosphate + CMP  (cytosol)
   Genes: uncultured_Blautia_sp_ERR1022314.RAST.CDS.5739 or uncultured_Blautia_sp_ERR1022314.RAST.CDS.1996

6. 2C-methyl-D-erythritol 2,4 cyclodiphosphate dehydratase, EC 1.17.7.1
   2-C-methyl-D-erythritol 2,4-cyclodiphosphate + NADH => 1-hydroxy-2-methyl-2-(E)-butenyl 4-diphosphate + H2O + NAD+  (cytosol)

7. 1-hydroxy-2-methyl-2-(E)-butenyl 4-diphosphate reductase (dmpp), EC 1.17.1.2
   1-hydroxy-2-methyl-2-(E)-butenyl 4-diphosphate + H+ + NADH => Dimethylallyl diphosphate + H2O + NAD+  (cytosol)
   Genes: uncultured_Blautia_sp_ERR1022314.RAST.CDS.2000 or uncultured_Blautia_sp_ERR1022314.RAST.CDS.4984

8. isopentenyl-diphosphateNAD(P)+ oxidoreductase, EC 1.17.1.2
   1-hydroxy-2-methyl-2-(E)-butenyl 4-diphosphate + H+ + NADPH => H2O + Isopentenyl diphosphate + NADP+  (cytosol)
   Genes: uncultured_Blautia_sp_ERR1022314.RAST.CDS.2000 or uncultured_Blautia_sp_ERR1022314.RAST.CDS.4984

9. geranylgeranyltranstransferase, EC 2.5.1.81
   2-trans,6-trans,10-trans-geranylgeranyl diphosphate(3-) + Isopentenyl diphosphate => all-trans-Pentaprenyl diphosphate + Diphosphate  (cytosol)
   Genes: uncultured_Blautia_sp_ERR1022314.RAST.CDS.5007 or uncultured_Blautia_sp_ERR1022314.RAST.CDS.3541

10. trans-pentaprenyltranstransferase, EC 2.5.1.90
   Isopentenyl diphosphate + all-trans-Pentaprenyl diphosphate => all-trans-Hexaprenyl diphosphate + Diphosphate  (cytosol)
   Genes: uncultured_Blautia_sp_ERR1022314.RAST.CDS.5007 or uncultured_Blautia_sp_ERR1022314.RAST.CDS.3541

11. trans-hexaprenyltranstransferase, EC 2.5.1.30
   all-trans-Hexaprenyl diphosphate + Isopentenyl diphosphate => all-trans-Heptaprenyl diphosphate + Diphosphate  (cytosol)
   Genes: uncultured_Blautia_sp_ERR1022314.RAST.CDS.3541 or uncultured_Blautia_sp_ERR1022314.RAST.CDS.5007

12. all-trans-Heptaprenyltransferase, EC 2.5.1.90
   all-trans-Heptaprenyl diphosphate + Isopentenyl diphosphate => all-trans-Octaprenyl diphosphate + Diphosphate  (cytosol)

13. di-trans,poly-cis-Decaprenyl-diphosphate:isopentenyl-diphosphate, EC 2.5.1.31
   7 Isopentenyl diphosphate + trans,trans,cis-Geranylgeranyl diphosphate => 7 Diphosphate + Undecaprenyl diphosphate  (cytosol)

14. prenyl transferase, EC 2.5.1.30
   Farnesyl diphosphate + 4 Isopentenyl diphosphate => all-trans-Heptaprenyl diphosphate + 4 Diphosphate  (cytosol)
   Genes: uncultured_Blautia_sp_ERR1022314.RAST.CDS.5007 or uncultured_Blautia_sp_ERR1022314.RAST.CDS.3541

15. 1-Deoxy-D-xylulose kinase, EC 2.7.1
   ATP + 1-deoxy-D-xylulose => ADP + 1-deoxy-D-xylulose 5-phosphate + H+  (cytosol)
   Genes: uncultured_Blautia_sp_ERR1022314.RAST.CDS.2700 or uncultured_Blautia_sp_ERR1022314.RAST.CDS.5849 or uncultured_Blautia_sp_ERR1022314.RAST.CDS.6255 or uncultured_Blautia_sp_ERR1022314.RAST.CDS.5306 or uncultured_Blautia_sp_ERR1022314.RAST.CDS.5556 or uncultured_Blautia_sp_ERR1022314.RAST.CDS.6310

Genes: uncultured_Blautia_sp_ERR1022314.RAST.CDS.5589, uncultured_Blautia_sp_ERR1022314.RAST.CDS.6815, uncultured_Blautia_sp_ERR1022314.RAST.CDS.2000, uncultured_Blautia_sp_ERR1022314.RAST.CDS.4984, uncultured_Blautia_sp_ERR1022314.RAST.CDS.2587, uncultured_Blautia_sp_ERR1022314.RAST.CDS.3811, uncultured_Blautia_sp_ERR1022314.RAST.CDS.3219, uncultured_Blautia_sp_ERR1022314.RAST.CDS.1507, uncultured_Blautia_sp_ERR1022314.RAST.CDS.2700, uncultured_Blautia_sp_ERR1022314.RAST.CDS.5849, uncultured_Blautia_sp_ERR1022314.RAST.CDS.6255, uncultured_Blautia_sp_ERR1022314.RAST.CDS.5306, uncultured_Blautia_sp_ERR1022314.RAST.CDS.5556, uncultured_Blautia_sp_ERR1022314.RAST.CDS.6310, uncultured_Blautia_sp_ERR1022314.RAST.CDS.5007, uncultured_Blautia_sp_ERR1022314.RAST.CDS.3541, uncultured_Blautia_sp_ERR1022314.RAST.CDS.5739, uncultured_Blautia_sp_ERR1022314.RAST.CDS.1996, uncultured_Blautia_sp_ERR1022314.RAST.CDS.2888, uncultured_Blautia_sp_ERR1022314.RAST.CDS.1997